# Solute transport > channels > anion channel (QUAC/ALMT)

Organism: Avicennia marina
Source: MapMan bin assignment (PLAZA 5.0)

Genes assigned to this bin (6):
MSTRG.16, MSTRG.19307, MSTRG.26603, MSTRG.26604, MSTRG.26943, MSTRG.8585

Identifier: 24.3.11
Parent bin: Solute transport > channels
